Organism: Mycolicibacterium poriferae. Proteins placed by automatic annotation (unreviewed entries).

Sub-pathway: L-ectoine from L-aspartate 4-semialdehyde
Step 1 of 3: diaminobutyrate--2-oxoglutarate transaminase (EC 2.6.1.76). Genes: ectB (MPOR_18010, A0A6N4V7B3)
  L-2,4-diaminobutanoate + 2-oxoglutarate = L-aspartate 4-semialdehyde + L-glutamate [RHEA:11160]
Step 2 of 3: diaminobutyrate acetyltransferase (EC 2.3.1.178). Genes: ectA (MPOR_18020, A0A6N4V5G0)
  L-2,4-diaminobutanoate + acetyl-CoA = (2S)-4-acetamido-2-aminobutanoate + CoA + H(+) [RHEA:16901]
Step 3 of 3: ectoine synthase (EC 4.2.1.108). Genes: ectC (MPOR_18000, A0A6N4V811)
  (2S)-4-acetamido-2-aminobutanoate = L-ectoine + H2O [RHEA:17281]

Pathway: ectoine biosynthesis (amine and polyamine biosynthesis) in Mycolicibacterium poriferae.
